A KEGG organism pathway
Organism: Gloeophyllum trabeum (Eukaryotes > Fungi > Basidiomycetes > Agaricomycetes)
The steps and any description are KEGG's general ones. This genome's genes are matched to them by orthology.

Interactions and regulation (reference wiring, genes placed by orthology)
* Key: -> activation, -| inhibition, => induced expression, =| repressed expression, --- binding, -+- dissociation, ..> indirect effect, -/- lost interaction, ... state change.
* GLOTRDRAFT_109227 [KRAS]/GLOTRDRAFT_131933 [KRAS]/GLOTRDRAFT_46657 [KRAS] -> GLOTRDRAFT_21770 [PKA]/GLOTRDRAFT_61216 [PKA]
* GLOTRDRAFT_21770 [PKA]/GLOTRDRAFT_61216 [PKA] -| GLOTRDRAFT_134333 [ULK2]/GLOTRDRAFT_50485 [ULK2]; GLOTRDRAFT_141074 [ATG13] (phosphorylation, indirect effect)
* GLOTRDRAFT_141074 [ATG13] -> GLOTRDRAFT_35794 [ATG9]; GLOTRDRAFT_134333 [ULK2]/GLOTRDRAFT_50485 [ULK2]; GLOTRDRAFT_77963 [ATG17]
* GLOTRDRAFT_134333 [ULK2]/GLOTRDRAFT_50485 [ULK2] -> GLOTRDRAFT_35794 [ATG9]; GLOTRDRAFT_35556 [ATG2] (phosphorylation)
* GLOTRDRAFT_35556 [ATG2] -> GLOTRDRAFT_35794 [ATG9]; GLOTRDRAFT_45442 [WIPI1_2]
* GLOTRDRAFT_35794 [ATG9] --- GLOTRDRAFT_104803 [ATG27]
* GLOTRDRAFT_35794 [ATG9] -> GLOTRDRAFT_45442 [WIPI1_2]
* GLOTRDRAFT_77963 [ATG17] -> GLOTRDRAFT_35794 [ATG9]
* GLOTRDRAFT_67380 [RAPTOR] --- GLOTRDRAFT_115772 [MTOR]
* GLOTRDRAFT_57320 [MLST8] --- GLOTRDRAFT_115772 [MTOR]
* the complex of GLOTRDRAFT_134333 [ULK2]/GLOTRDRAFT_50485 [ULK2] + GLOTRDRAFT_51920 [SNF1] + GLOTRDRAFT_140264 [SAK1] -> GLOTRDRAFT_51920 [SNF1] (phosphorylation)
* GLOTRDRAFT_51920 [SNF1] -> GLOTRDRAFT_134333 [ULK2]/GLOTRDRAFT_50485 [ULK2] (indirect effect)
* GLOTRDRAFT_48390 [SPT]/GLOTRDRAFT_66470 [SPT] -| the complex of GLOTRDRAFT_67380 [RAPTOR] + GLOTRDRAFT_115772 [MTOR] + GLOTRDRAFT_57320 [MLST8]
* the complex of GLOTRDRAFT_67380 [RAPTOR] + GLOTRDRAFT_115772 [MTOR] + GLOTRDRAFT_57320 [MLST8] -> GLOTRDRAFT_55347 [SCH9] (phosphorylation)
* the complex of GLOTRDRAFT_67380 [RAPTOR] + GLOTRDRAFT_115772 [MTOR] + GLOTRDRAFT_57320 [MLST8] -| GLOTRDRAFT_141074 [ATG13] (phosphorylation)
* GLOTRDRAFT_55347 [SCH9] -| GLOTRDRAFT_99968 [MAPK7]; GLOTRDRAFT_114103 [RIM15]
* GLOTRDRAFT_99968 [MAPK7] -| GLOTRDRAFT_21770 [PKA]/GLOTRDRAFT_61216 [PKA] (phosphorylation)
* the complex of GLOTRDRAFT_48687 [EIF2AK4] + GLOTRDRAFT_80162 [EIF2S1] + GLOTRDRAFT_67380 [RAPTOR] + GLOTRDRAFT_115772 [MTOR] + GLOTRDRAFT_57320 [MLST8] -| GLOTRDRAFT_48687 [EIF2AK4] (phosphorylation)
* GLOTRDRAFT_48687 [EIF2AK4] -> GLOTRDRAFT_80162 [EIF2S1] (phosphorylation)
* the complex of GLOTRDRAFT_37100 [IGBP1] + GLOTRDRAFT_67380 [RAPTOR] + GLOTRDRAFT_115772 [MTOR] + GLOTRDRAFT_57320 [MLST8] + GLOTRDRAFT_64665 [PPP2C] -> GLOTRDRAFT_37100 [IGBP1] (phosphorylation)
* GLOTRDRAFT_37100 [IGBP1] -> GLOTRDRAFT_64665 [PPP2C]
* GLOTRDRAFT_64665 [PPP2C] -| GLOTRDRAFT_134333 [ULK2]/GLOTRDRAFT_50485 [ULK2] (dephosphorylation, indirect effect)
* GLOTRDRAFT_70388 [TIPRL] -| GLOTRDRAFT_37100 [IGBP1]
* GLOTRDRAFT_58407 [BECN] --- GLOTRDRAFT_79842 [PIK3C3]
* GLOTRDRAFT_79842 [PIK3C3] -> 1-Phosphatidyl-D-myo-inositol (phosphorylation)
* GLOTRDRAFT_137287 [IPMK] -| 1-Phosphatidyl-1D-myo-inositol 3-phosphate (indirect effect)
* 1-Phosphatidyl-1D-myo-inositol 3-phosphate -> GLOTRDRAFT_45442 [WIPI1_2]
* GLOTRDRAFT_140842 [PIK3R4] -> GLOTRDRAFT_79842 [PIK3C3]
* GLOTRDRAFT_114539 [MTMR6_7_8] -> 1-Phosphatidyl-1D-myo-inositol 3-phosphate (dephosphorylation)
* GLOTRDRAFT_114269 [IP6K] -| 1-Phosphatidyl-1D-myo-inositol 3-phosphate (indirect effect)
* GLOTRDRAFT_141473 [ATG7] -> GLOTRDRAFT_81470 [ATG12]; GLOTRDRAFT_72928 [GABARAP]
* GLOTRDRAFT_70600 [ATG10L] -> GLOTRDRAFT_81470 [ATG12]
* GLOTRDRAFT_74569 [ATG5] --- GLOTRDRAFT_81470 [ATG12]
* the complex of GLOTRDRAFT_81470 [ATG12] + GLOTRDRAFT_74569 [ATG5] -> GLOTRDRAFT_72928 [GABARAP] (indirect effect)
* the complex of GLOTRDRAFT_81470 [ATG12] + GLOTRDRAFT_74569 [ATG5] -> GLOTRDRAFT_73506 [ATG3]
* GLOTRDRAFT_73506 [ATG3] -> GLOTRDRAFT_72928 [GABARAP]
* GLOTRDRAFT_69761 [ATG4] -> GLOTRDRAFT_72928 [GABARAP]
* GLOTRDRAFT_69761 [ATG4] -| the complex of Phosphatidylethanolamine + GLOTRDRAFT_72928 [GABARAP]

Genes
* GLOTRDRAFT_109227: hypothetical protein [K07827]
* GLOTRDRAFT_131933: ras protein [K07827]
* GLOTRDRAFT_46657: hypothetical protein [K07827]
* GLOTRDRAFT_21770: kinase-like protein [K04345; EC 2.7.11.11]
* GLOTRDRAFT_61216: kinase-like protein [K04345; EC 2.7.11.11]
* GLOTRDRAFT_140264: kinase-like protein [K21157; EC 2.7.11.1]
* GLOTRDRAFT_51920: Pkinase-domain-containing protein [K12761; EC 2.7.11.1]
* GLOTRDRAFT_134333: kinase-like protein [K08269; EC 2.7.11.1]
* GLOTRDRAFT_50485: kinase-like protein [K08269; EC 2.7.11.1]
* GLOTRDRAFT_141074: hypothetical protein [K08331]
* GLOTRDRAFT_77963: hypothetical protein [K08329]
* GLOTRDRAFT_35794: APG9-domain-containing protein [K17907]
* GLOTRDRAFT_35556: hypothetical protein [K17906]
* GLOTRDRAFT_45442: WD40 repeat-like protein [K17908]
* GLOTRDRAFT_104803: hypothetical protein [K21141]
* GLOTRDRAFT_74714: Actin/actin-like protein [K17260]
* GLOTRDRAFT_77944: actin-like protein Arp3 [K18584]
* GLOTRDRAFT_71885: actin-like protein ARPC3 [K05757]
* GLOTRDRAFT_111557: actin-like protein ARPC2 [K05758]
* GLOTRDRAFT_70296: actin-like protein ARPC3 [K05756]
* GLOTRDRAFT_58653: actin-like protein ARPC3 [K05755]
* GLOTRDRAFT_60375: ARP2/3 complex [K05754]
* GLOTRDRAFT_55347: serine/threonine protein kinase [K19800; EC 2.7.11.1]
* GLOTRDRAFT_99968: Pkinase-domain-containing protein [K04464; EC 2.7.11.24]
* GLOTRDRAFT_48390: PLP-dependent transferase [K00654; EC 2.3.1.50]
* GLOTRDRAFT_66470: serine palmitoyltransferase [K00654; EC 2.3.1.50]
* GLOTRDRAFT_67380: WD40 repeat-like protein [K07204]
* GLOTRDRAFT_115772: FAT-domain-containing protein [K07203; EC 2.7.11.1]
* GLOTRDRAFT_57320: WD40 repeat-like protein [K08266]
* GLOTRDRAFT_37100: TAP42-like protein [K17606]
* GLOTRDRAFT_64665: serine/threonine specific protein phosphatase Sit4 [K04382; EC 3.1.3.16]
* GLOTRDRAFT_70388: TIP41-domain-containing protein [K17607]
* GLOTRDRAFT_114103: kinase-like protein [K12767; EC 2.7.11.36]
* GLOTRDRAFT_48687: Serine/threonine-protein kinase [K16196; EC 2.7.11.1]
* GLOTRDRAFT_80162: eukaryotic translation initiation factor 2 subunit alpha [K03237]
* GLOTRDRAFT_69203: Pkinase-domain-containing protein [K06655; EC 2.7.11.22]
* GLOTRDRAFT_137720: hypothetical protein [K21197]
* GLOTRDRAFT_72928: autophagy-like protein 8 precursor [K08341]
* GLOTRDRAFT_58407: APG6-domain-containing protein [K08334]
* GLOTRDRAFT_140842: ARM repeat-containing protein [K08333; EC 2.7.11.1]
* GLOTRDRAFT_79842: phosphatidylinositol 3-kinase [K00914; EC 2.7.1.137]
* GLOTRDRAFT_137287: SAICAR synthase-like protein [K00915; EC 2.7.1.140, 2.7.1.151]
* GLOTRDRAFT_114269: hypothetical protein [K07756; EC 2.7.4.21]
* GLOTRDRAFT_114539: phosphotyrosine protein phosphatases II [K18083; EC 3.1.3.64, 3.1.3.95]
* GLOTRDRAFT_81470: APG12-domain-containing protein [K08336]
* GLOTRDRAFT_141473: E1-like protein-activating [K08337]
* GLOTRDRAFT_70600: hypothetical protein [K17888]
* GLOTRDRAFT_74569: APG5-domain-containing protein [K08339]
* GLOTRDRAFT_73506: hypothetical protein [K08343]
* GLOTRDRAFT_69761: hypothetical protein [K08342; EC 3.4.22.-]
* GLOTRDRAFT_68683: syntaxin [K08502]
* GLOTRDRAFT_30992: vesicle transport v-snare protein vti1 [K08493]
* GLOTRDRAFT_140956: snare protein YKT6 [K08516]
* GLOTRDRAFT_113953: vesicular-fusion protein SEC18 [K06027; EC 3.6.4.6]
* GLOTRDRAFT_135326: vesicular-fusion protein SEC17 [K15296]
* GLOTRDRAFT_135837: ras-domain-containing protein [K07897; EC 3.6.5.2]
* GLOTRDRAFT_30516: hypothetical protein [K07897; EC 3.6.5.2]
* GLOTRDRAFT_129918: DUF254-domain-containing protein [K20195]
* GLOTRDRAFT_114433: hypothetical protein [K20179]
* GLOTRDRAFT_140562: vacuolar assembling/sorting protein VPS16 [K20180]
* GLOTRDRAFT_102290: hypothetical protein [K20181]
* GLOTRDRAFT_82875: hypothetical protein [K20182]
* GLOTRDRAFT_140707: hypothetical protein [K20177]
* GLOTRDRAFT_65249: hypothetical protein [K20177]
* GLOTRDRAFT_73888: hypothetical protein [K20178]
* GLOTRDRAFT_44121: hypothetical protein [K20183]
* GLOTRDRAFT_102971: vacuolar assembling protein VPS41 [K20184]
* GLOTRDRAFT_114178: aspartic peptidase A1 [K01381; EC 3.4.23.25]
* GLOTRDRAFT_70492: acid protease [K01381; EC 3.4.23.25]
* GLOTRDRAFT_93802: hypothetical protein [K01336; EC 3.4.21.48, 3.4.21.-]
* GLOTRDRAFT_111592: alpha/beta-hydrolase [K17900; EC 3.1.1.3]
* GLOTRDRAFT_133752: alpha/beta-hydrolase [K17900; EC 3.1.1.3]
* GLOTRDRAFT_71987: alpha/beta-hydrolase [K17900; EC 3.1.1.3]
* GLOTRDRAFT_122377: MFS general substrate transporter [K06902]
* GLOTRDRAFT_78150: hypothetical protein [K14209]

This pathway is Autophagy - yeast - Gloeophyllum trabeum.
KEGG pathway gtr04138
Class: Cellular Processes > Transport and catabolism

Autophagy is a non-selective and bulk intracellular degradation system of eukaryotic cells and is highly conserved from yeast to human. In this process, the double-membrane vesicle, known as autophagosome, is formed and sequesters organelles or portions of cytosol. The autophagosome is subsequently fused with the vacuole for breakdown by resident hydrolases, and the resulting metabolites are delivered for reuse. In yeast, nutrient withdrawal is the primary stimulus that induces autophagy. Autophagy plays a central role in normal development and cell homeostasis of yeast.
